Receptor: PDGFRA
Organism: Pan troglodytes

Ligands in cell-cell communication lists:
1. PDGFA: listed by ConnectomeDB2025; inferred from the human pair; PMID 2544881
2. PDGFB: listed by ConnectomeDB2025; inferred from the human pair; PMID 2544881
3. PDGFC: listed by ConnectomeDB2025; inferred from the human pair; PMID 10806482, 11297552